Protein homeostasis > ubiquitin-proteasome system > N-degron pathways > Arg/N-degron pathway
Physcomitrium patens, MapMan bin assignment (PLAZA 5.0)

Identifier: 19.2.1.2
Parent bin: Protein homeostasis > ubiquitin-proteasome system > N-degron pathways
Child terms with annotated genes: Protein homeostasis > ubiquitin-proteasome system > N-degron pathways > Arg/N-degron pathway > N-terminal modification (6); Protein homeostasis > ubiquitin-proteasome system > N-degron pathways > Arg/N-degron pathway > Arg/N-recognin activities (15)

Protein homeostasis > ubiquitin-proteasome system > N-degron pathways > Arg/N-degron pathway > N-terminal modification (6):
LOC112293966, LOC112280162, LOC112278233, LOC112285731, LOC112283761, Pp3c16_8663

Protein homeostasis > ubiquitin-proteasome system > N-degron pathways > Arg/N-degron pathway > Arg/N-recognin activities (15):
- LOC112279501 (E3 ubiquitin-protein ligase PRT6)
- LOC112287818 (E3 ubiquitin-protein ligase PRT1)
- LOC112292932 (E3 ubiquitin-protein ligase PRT6)
- LOC112278152 (uncharacterized LOC112278152)
- LOC112288841 (E3 ubiquitin-protein ligase PRT1)
- LOC112285883 (E3 ubiquitin-protein ligase PRT6)
- LOC112276874 (E3 ubiquitin-protein ligase PRT1)
- LOC112286541 (E3 ubiquitin-protein ligase PRT6)
- LOC112294524 (uncharacterized LOC112294524)
- LOC112280230 (E3 ubiquitin-protein ligase PRT6)
- LOC112284714 (uncharacterized LOC112284714)
- LOC112284964 (E3 ubiquitin-protein ligase PRT1)
- LOC112279143 (E3 ubiquitin-protein ligase PRT1)
- LOC112288015 (E3 ubiquitin-protein ligase PRT6)
- Pp3c8_2930
